AMP biosynthesis via salvage pathway in Marinospirillum alkaliphilum DSM 21637

Class: Purine metabolism. Proteins placed by automatic annotation (unreviewed entries).

Sub-pathway: AMP from ADP
Step 1 of 1: adenylate kinase (EC 2.7.4.3). Genes: adk (SAMN02745752_00926, A0A1K1VE76)
  AMP + ATP = 2 ADP [RHEA:12973]
